Urea cycle in Haloferax massiliensis

Class: Nitrogen metabolism. Proteins placed by automatic annotation (unreviewed entries).

Sub-pathway: L-ornithine and urea from L-arginine
Step 1 of 1: arginase (EC 3.5.3.1). Genes: rocF (BN996_01395, A0A0D6JPZ2)
  L-arginine + H2O = urea + L-ornithine [RHEA:20569]
